Organism: Thermocrinis ruber. Proteins placed by automatic annotation (unreviewed entries).

Member: fructose-bisphosphatase (EC 3.1.3.11); fructose-bisphosphate aldolase (EC 4.1.2.13). Genes: fbp (THERU_06875, W0DCW5)
  beta-D-fructose 1,6-bisphosphate + H2O = beta-D-fructose 6-phosphate + phosphate [RHEA:11064]
  beta-D-fructose 1,6-bisphosphate = D-glyceraldehyde 3-phosphate + dihydroxyacetone phosphate [RHEA:14729]
Member: pyruvate, water dikinase (EC 2.7.9.2). Genes: THERU_05300 (W0DH36)
  pyruvate + ATP + H2O = phosphoenolpyruvate + AMP + phosphate + 2 H(+) [RHEA:11364]
Member: triose-phosphate isomerase (EC 5.3.1.1). Genes: tpiA (THERU_02560, W0DFU2)
  D-glyceraldehyde 3-phosphate = dihydroxyacetone phosphate [RHEA:18585]

Pathway: gluconeogenesis (carbohydrate biosynthesis) in Thermocrinis ruber.
